Regulon: LOC103337772 targets
Species: Prunus mume
Database: PlantRegMap
Product: protein NLP7-like
Method: promoter motif matches that lie in conserved elements or pass the FunTFBS conservation filter

Targets with a functional binding site (FunTFBS) (18):
LOC103325540, LOC103325493, LOC103321355, LOC107880067, LOC103344056, LOC103328073, LOC103326081, LOC103342090, LOC103325963, LOC103322195, LOC103338920, LOC103339940, rps4, LOC103323254, LOC103335437, LOC103329041, LOC103338723, LOC103327490

Targets with a motif in a conserved element (126):
LOC103333428, LOC103331606, LOC103321708, LOC103318755, LOC103331477, LOC103321557, LOC103326629, LOC103342461, LOC103318562, LOC103322975, LOC103338843, LOC103341463, LOC103329279, LOC103340436, LOC103342345, LOC103338520, LOC103333129, LOC103342071, LOC103321601, LOC107880796, LOC107880369, LOC103321858, LOC103334797, LOC103339401, LOC103338804,
LOC107882125, LOC103343730, LOC103341883, LOC107880642, LOC103322330, LOC103327189, LOC103332796, LOC103319467, LOC103338522, LOC103329598, LOC103327287, atpI, LOC103330081, LOC103332694, LOC103324684, LOC103331800, LOC103322616, LOC103319712, LOC103319460, LOC103337141, LOC103320235, LOC103340624, LOC103332875, LOC107881235, LOC103334152,
LOC103337783, LOC103331024, LOC103319735, LOC103339399, LOC103331110, LOC103333671, LOC103332766, LOC103333122, LOC103321556, LOC103330434, LOC103343805, LOC103337153, LOC103336489, LOC103319458, LOC107880965, LOC103330026, LOC103335549, LOC103338272, LOC103336449, LOC103342361, LOC103323386, LOC103332543, LOC103342807, LOC103323284, LOC103321726,
LOC103327741, LOC103343062, LOC103329707, LOC103341182, LOC103333466, LOC103321271, LOC103340091, LOC103319868, LOC103330124, LOC103331112, LOC103338599, LOC103337865, LOC103333158, LOC103332355, LOC103340322, LOC103324920, LOC103339889, LOC103339861, LOC103342898, LOC103344521, LOC103338581, LOC103319474, LOC103324731, LOC103338582, TRNAL-CAG,
LOC103321725, LOC103327636, LOC103333188, LOC103321451, LOC103338230, LOC103321657, LOC103324382, LOC103323041, LOC103341728, LOC103329184, LOC103341912, LOC103328290, LOC103337085, LOC103322070, LOC103332555, LOC103329487, LOC103324651, TRNAQ-UUG, LOC103320505, LOC103332881, LOC103337541, LOC103322842, LOC103343275, LOC103328708, LOC103331165,
LOC103332435
